Clusters of the STRING functional association network
Organism: Dehalococcoides mccartyi 195

Mixed, incl. Ferritin-like, and Aminopeptidase: DET_RS04740, DET_RS04745, DET_RS04750, DET0912, DET_RS04755, DET_RS04760
Aminoacyl-tRNA synthetase, class Ia, anticodon-binding: leuS, proS, metG, ileS, argS
Mixed, incl. Amide transport, and Translation protein, beta-barrel domain superfamily: DET_RS06100, DET_RS06105, DET_RS06115, DET_RS06120, DET_RS06125
Mixed, incl. Rad50/SbcC-type AAA domain, and Inorganic H+ pyrophosphatase: hppA, DET_RS03995, DET_RS05235, DET_RS05240, DET1012, DET_RS06750, DET1319, DET_RS06760, DET_RS06770, DET_RS06775
Mixed, incl. Rad50/SbcC-type AAA domain, and Acetyltransferase (GNAT) family: DET_RS06750, DET1319, DET_RS06760, DET_RS06770, DET_RS06775
Inorganic H+ pyrophosphatase, and Transmembrane: hppA, DET_RS03995, DET_RS05235, DET_RS05240, DET1012
Mostly uncharacterized, incl. Nitroreductase, and RNA ligase activity: heR, DET_RS03980, DET_RS03985, DET_RS08705, DET_RS04110, DET_RS04180, DET0806, DET_RS04240, DET_RS04255, DET_RS04260, DET_RS04265, rtcB, DET_RS04275
Mixed, incl. Nitroreductase, and RNA ligase activity: DET_RS04255, DET_RS04260, DET_RS04265, rtcB, DET_RS04275
Mixed, incl. Alpha/Beta hydrolase fold, and Phosphoribosyl transferase domain: heR, DET_RS03980, DET_RS03985, DET_RS08705, DET_RS04110
Mixed, incl. NADPH-dependent FMN reductase, and HTH ArsR-type DNA-binding domain: DET_RS00205, DET_RS06400, DET_RS06405, DET_RS06410, DET_RS06415, DET_RS06420, DET_RS06430, DET_RS06435, DET_RS06440, DET_RS06695, DET_RS06700, DET_RS08725, DET_RS07020
Mixed, incl. NADPH-dependent FMN reductase, and Cytoplasm: DET_RS00205, DET_RS06400, DET_RS06430, DET_RS06435, DET_RS06440, DET_RS08725, DET_RS07020
Mixed, incl. DNA recombination, and protein-DNA complex: DET0063, DET_RS00330, DET_RS00475, DET_RS00480, DET0083, DET_RS08900, DET_RS08465, DET_RS00915, DET_RS00965, DET_RS00970, DET0165, DET_RS00980, DET_RS08410, DET0252, DET_RS08415, DET_RS01470, DET0273, DET_RS01595, DET_RS01600, DET_RS01605, DET_RS01615, DET_RS03250, DET_RS03255, ccdA, DET_RS03280, DET_RS04570, DET_RS04575, DET_RS04580, DET_RS04585, DET_RS04590, DET_RS04595, DET_RS04600, DET0885, DET_RS04615, DET_RS04625, DET_RS05275, DET1249, DET_RS06425, DET_RS07410, DET_RS07415, DET_RS07565, DET_RS07570, DET_RS08595, DET_RS07575, DET_RS07585, DET1508, DET_RS08345, mazG, DET_RS08365, lexA, DET_RS08380
Mixed, incl. DNA recombination, and protein-DNA complex: DET0063, DET_RS00330, DET_RS00475, DET_RS00480, DET_RS08465, DET_RS00915, DET_RS08410, DET0252, DET_RS08415, DET_RS01470, DET0273, DET_RS01595, DET_RS01600, DET_RS01605, DET_RS01615, DET_RS03250, DET_RS03255, ccdA, DET_RS03280, DET_RS04570, DET_RS04575, DET_RS04580, DET_RS04585, DET_RS04590, DET_RS04595, DET_RS04600, DET0885, DET_RS04615, DET_RS04625, DET_RS05275, DET1249, DET_RS06425, DET_RS07410, DET_RS07415, DET_RS07565, DET_RS07570, DET_RS08595, DET_RS07575, DET_RS07585, DET_RS08345, mazG, DET_RS08365, lexA, DET_RS08380
Mixed, incl. Resolvase, N-terminal catalytic domain, and protein-DNA complex: DET0063, DET_RS00330, DET_RS00475, DET_RS00480, DET_RS08465, DET_RS00915, DET_RS08410, DET0252, DET_RS08415, DET_RS01470, DET0273, DET_RS01595, DET_RS01600, DET_RS01605, DET_RS01615, DET_RS03250, DET_RS03255, ccdA, DET_RS03280, DET_RS04600, DET0885, DET_RS04615, DET_RS04625, DET_RS05275, DET1249, DET_RS06425, DET_RS07410, DET_RS07415, DET_RS07565, DET_RS07570, DET_RS08595, DET_RS07575, DET_RS07585, DET_RS08345, mazG, DET_RS08365, lexA, DET_RS08380
Mixed, incl. Resolvase, N-terminal catalytic domain, and protein-DNA complex: DET0063, DET_RS00330, DET_RS00475, DET_RS00480, DET_RS08465, DET_RS00915, DET_RS08410, DET0252, DET_RS08415, DET_RS01470, DET0273, DET_RS01595, DET_RS01600, DET_RS01605, DET_RS01615, DET_RS03250, DET_RS03255, ccdA, DET_RS03280, DET_RS04600, DET0885, DET_RS04615, DET_RS04625, DET_RS05275, DET_RS07410, DET_RS07415, DET_RS08345, mazG, DET_RS08365, lexA, DET_RS08380
Mixed, incl. protein-DNA complex, and AhpC/TSA family: DET_RS08410, DET0252, DET0273, DET_RS01595, DET_RS01600, DET_RS01605, DET_RS01615, DET_RS03250, DET_RS03255, ccdA, DET_RS03280, DET_RS04600, DET0885, DET_RS05275, DET_RS08345, mazG, DET_RS08365, lexA, DET_RS08380
Mixed, incl. protein-DNA complex, and AhpC/TSA family: DET_RS08410, DET0252, DET0273, DET_RS01595, DET_RS01600, DET_RS01605, DET_RS01615, DET_RS03250, DET_RS03255, ccdA, DET_RS03280, DET_RS05275
Mixed, incl. LexA-like, and AhpC/TSA family: DET_RS08410, DET0252, DET_RS03250, DET_RS03255, ccdA, DET_RS03280
Mixed, incl. protein-DNA complex: DET0273, DET_RS01595, DET_RS01600, DET_RS01605, DET_RS01615
Mixed, incl. LexA-like, and Fructose and mannose metabolism: DET_RS08345, mazG, DET_RS08365, lexA, DET_RS08380
Resolvase, N-terminal catalytic domain, and DNA primase activity: DET0063, DET_RS00330, DET_RS00475, DET_RS00480, DET_RS08465, DET_RS00915, DET_RS08415, DET_RS01470
Mixed, incl. Helix-turn-helix domain, and Core-binding (CB) domain: DET_RS07565, DET_RS07570, DET_RS08595, DET_RS07575, DET_RS07585
Mixed, incl. Helix-turn-helix domain, and HNH nuclease: DET_RS04570, DET_RS04575, DET_RS04580, DET_RS04585, DET_RS04590, DET_RS04595
Transposase IS3/IS911family, and Ribonuclease H superfamily: DET_RS00965, DET_RS00970, DET0165, DET_RS00980, DET1508
Mixed, incl. Aspartyl/glutamyl-tRNA amidotransferase subunit B-like, and Immunoglobulin-like fold: DET_RS01960, DET_RS08755, DET_RS01975, DET_RS01980, DET_RS01985, DET_RS01990
Mixed, incl. Calcineurin-like phosphoesterase domain, ApaH type, and Signal: DET_RS01505, DET_RS01510, DET_RS01515, DET_RS01520, DET_RS01525, DET_RS01530, DET_RS01535, DET_RS01540, DET_RS01545, DET_RS01550, DET_RS01555, DET_RS01560, DET_RS01565
Signal, and Transmembrane: DET_RS01505, DET_RS01510, DET_RS01515, DET_RS01520, DET_RS01525, DET_RS01530, DET_RS01535
Uncharacterized: DET_RS01645, DET_RS01650, DET_RS01655, DET_RS01660, DET_RS01665, DET_RS01670, DET_RS01675, DET_RS01680, DET_RS01685, DET_RS01690, DET_RS01695, DET_RS01700, DET_RS01705
Bacterial secretion system: secA, secE, DET_RS05380, yajC, secG
Uncharacterized: DET_RS01645, DET_RS01650, DET_RS01655, DET_RS01660, DET_RS01665, DET_RS01670, DET_RS01675
Uncharacterized: DET_RS04655, DET_RS04660, DET_RS04665, DET_RS04670, DET_RS04675, DET_RS04680, DET_RS04685, DET_RS04690, DET_RS04695, DET_RS04700, DET_RS04705, DET_RS04710, DET_RS04715
Uncharacterized: DET_RS04655, DET_RS04660, DET_RS04665, DET_RS04670, DET_RS04675, DET_RS04680, DET_RS04685
Mixed, incl. tRNA pseudouridine synthesis, and Ribosomal small subunit biogenesis: DET_RS08715, truB, rbfA, infB, rnpM
Mixed, incl. Chaperone, and Redox-active center: clpC, trxB, rpoD, dnaG, DET_RS02950, trx-1, trx-2, DET_RS04000, DET_RS04005, greA, DET_RS04965, DET_RS05225, msrA, dnaJ, dnaK, grpE, hrcA, dnaJ-2, DET_RS07220, clpB, groES, groEL, DET_RS08090
Chaperone, and Redox-active center: clpC, trxB, trx-1, trx-2, DET_RS04965, DET_RS05225, msrA, dnaJ, dnaK, grpE, hrcA, dnaJ-2, DET_RS07220, clpB, groES, groEL, DET_RS08090
Chaperone, and Antigen processing-Cross presentation: clpC, DET_RS04965, dnaJ, dnaK, grpE, hrcA, dnaJ-2, DET_RS07220, clpB, groES, groEL
Protein folding: dnaJ, dnaK, grpE, hrcA, groES, groEL
Redox-active center, and Oxidoreductase activity, acting on a sulfur group of donors: trxB, trx-1, trx-2, DET_RS05225, msrA, DET_RS08090
Mixed, incl. CHC2 zinc finger, and Sigma-70, region 4: rpoD, dnaG, DET_RS02950, DET_RS04000, DET_RS04005, greA
Mixed, incl. Rhodanese-like domain, and Response to superoxide: truA, DET_RS04085, sod, ybeY, DET_RS07130
